Organism: Elaeis guineensis
Source: MapMan bin assignment (PLAZA 5.0)

Genes assigned to this bin (2):
- p5.00_sc00049_p0147
- p5.00_sc00068_p0090

MapMan bin: RNA processing > pre-mRNA splicing > spliceosome-associated non-snRNP MOS4-associated complex (MAC) > associated components > component SKIP/MAC6
Identifier: 16.2.5.2.2
Parent bin: RNA processing > pre-mRNA splicing > spliceosome-associated non-snRNP MOS4-associated complex (MAC) > associated components
